MDM2: predicted functional interactions
Reactome functional interaction network. Organism: Homo sapiens.

- MDM2 has a predicted functional interaction (classifier score) with ARRB1 (0.91), ARRB2 (0.91), CDKN1A (0.93), E2F1 (0.90), EID1 (0.91), ESR1 (0.90), EZH2 (0.93), FOXO3 (0.93), GRK2 (0.91), GSK3B (0.93), HIPK1 (0.91), IGF1R (0.93), JUN (0.90), MRE11 (0.91), NBN (0.93), PLK1 (0.88), RASSF5 (0.91), RPS6KB1 (0.92), SMURF1 (0.91), SP1 (0.93), UBE2D3 (0.91), XRCC6 (0.91), YWHAQ (0.91).